# Protein translocation > nucleus > nucleocytoplasmic transport > nuclear pore complex (NPC) > central subcomplex > nucleoporin (NUP98)

Organism: Actinidia chinensis
Source: MapMan bin assignment (PLAZA 5.0)

Genes assigned to this bin (1):
- Actinidia22237

Identifier: 23.5.1.1.6.1
Parent bin: Protein translocation > nucleus > nucleocytoplasmic transport > nuclear pore complex (NPC) > central subcomplex
